Organism: Solanum tuberosum
Source: MapMan bin assignment (Mercator4 v7, UniTato)

Genes assigned to this bin (1):
- Soltu.DM.04G005220

MapMan bin: RNA processing > organelle RNA modification > C-to-U RNA editing > PPR-type RNA editing factor activities > RNA editing factor *(SLO2)
Identifier: 15.7.3.3.2
Parent bin: RNA processing > organelle RNA modification > C-to-U RNA editing > PPR-type RNA editing factor activities
